# Protein homeostasis > ubiquitin-proteasome system > ubiquitin-fold protein deconjugation > ubiquitin deconjugation > UBP deubiquitinase activities > deubiquitinase (UBP22)

Organism: Triticum dicoccoides
Source: MapMan bin assignment (PLAZA 5.0)

Genes assigned to this bin (2):
- TRIDC2AG072460
- TRIDC2BG078660

Identifier: 19.2.3.1.1.7
Parent bin: Protein homeostasis > ubiquitin-proteasome system > ubiquitin-fold protein deconjugation > ubiquitin deconjugation > UBP deubiquitinase activities
